Pathway: Integrated stress response (ISR) signaling pathway - Leifsonia sp. PS1209
KEGG pathway leif04156
Organism: Leifsonia sp. PS1209 (Prokaryotes > Bacteria > Actinomycetota > Leifsonia)
Projected from a reference pathway through KEGG orthologs, so not all of it need apply to this organism.
Only part of this genome's gene assignments is listed here.
Class: Cellular Processes > Cell growth and death

## Genes
  dnaK (HF024_17920): molecular chaperone DnaK [K04043]
  groL (HF024_13620): chaperonin GroEL [K04077; EC 5.6.1.7]
